7,8-dihydroneopterin triphosphate biosynthesis in Gemmobacter megaterium

Class: Cofactor biosynthesis. Proteins placed by automatic annotation (unreviewed entries).

Sub-pathway: 7,8-dihydroneopterin triphosphate from GTP
Step 1 of 1: GTP cyclohydrolase I (EC 3.5.4.16). Genes: folE2 (SAMN05421774_10247, A0A1N7LNF2)
  GTP + H2O = 7,8-dihydroneopterin 3'-triphosphate + formate + H(+) [RHEA:17473]
